Organism: Psychrobacter urativorans. Proteins placed by automatic annotation (unreviewed entries).

Member: 4-hydroxybenzoate polyprenyltransferase (EC 2.5.1.39). Genes: ubiA (AOC03_03945, A0A0M4T9I4)
  all-trans-octaprenyl diphosphate + 4-hydroxybenzoate = 4-hydroxy-3-(all-trans-octaprenyl)benzoate + diphosphate [RHEA:27782]
Member: 2-methoxy-6-polyprenyl-1,4-benzoquinol methylase (EC 2.1.1.201); demethylmenaquinone methyltransferase (EC 2.1.1.163). Genes: ubiE (AOC03_02820, A0A0M4SWE8)
  a 2-methoxy-6-(all-trans-polyprenyl)benzene-1,4-diol + S-adenosyl-L-methionine = a 5-methoxy-2-methyl-3-(all-trans-polyprenyl)benzene-1,4-diol + S-adenosyl-L-homocysteine + H(+) [RHEA:28286]
  a 2-demethylmenaquinol + S-adenosyl-L-methionine = a menaquinol + S-adenosyl-L-homocysteine + H(+) [RHEA:42640]
Member: 3-demethylubiquinol 3-O-methyltransferase (EC 2.1.1.64); 2-polyprenyl-6-hydroxyphenol methylase (EC 2.1.1.222). Genes: ubiG (AOC03_07060, A0A0M4U6Z5)
  a 3-demethylubiquinol + S-adenosyl-L-methionine = a ubiquinol + S-adenosyl-L-homocysteine + H(+) [RHEA:44380]
  a 3-(all-trans-polyprenyl)benzene-1,2-diol + S-adenosyl-L-methionine = a 2-methoxy-6-(all-trans-polyprenyl)phenol + S-adenosyl-L-homocysteine + H(+) [RHEA:31411]
Member: 3-demethoxyubiquinol 3-hydroxylase (EC 1.14.99.60). Genes: coq7 (AOC03_10750, A0A0M4TER5)
  a 5-methoxy-2-methyl-3-(all-trans-polyprenyl)benzene-1,4-diol + AH2 + O2 = a 3-demethylubiquinol + A + H2O [RHEA:50908]
Other members. Genes: AOC03_03210 (A0A0M4TE02), AOC03_03215 (A0A0M5MN79)

Pathway: ubiquinone biosynthesis (cofactor biosynthesis) in Psychrobacter urativorans.
